Organism: Pandoraea faecigallinarum. Proteins placed by automatic annotation (unreviewed entries).

Member: dTDP-4-dehydrorhamnose 3,5-epimerase (EC 5.1.3.13). Genes: AB870_05850 (A0A0H3WT89)
  dTDP-4-dehydro-6-deoxy-alpha-D-glucose = dTDP-4-dehydro-beta-L-rhamnose [RHEA:16969]
Member: dTDP-4-dehydrorhamnose reductase (EC 1.1.1.133). Genes: AB870_20815 (A0A0H3WZM9)
  dTDP-beta-L-rhamnose + NADP(+) = dTDP-4-dehydro-beta-L-rhamnose + NADPH + H(+) [RHEA:21796]

Pathway: dTDP-L-rhamnose biosynthesis (carbohydrate biosynthesis) in Pandoraea faecigallinarum.
